Pathway: Pentose and glucuronate interconversions - Ignisphaera aggregans
KEGG pathway iag00040
Organism: Ignisphaera aggregans (Prokaryotes > Archaea > Thermoproteota > Ignisphaera)
Genes are placed on KEGG's reference pathway by orthology. The organism may not use every step.
Class: Metabolism > Carbohydrate metabolism

[Reactions]
* beta-D-Glucuronoside => D-Glucuronate. H2O + beta-D-Glucuronoside <=> D-Glucuronate + Alcohol (R01478, EC 3.2.1.31). Catalysed by beta-glucuronidase: Igag_0371.
* L-Xylulose <=> L-Xylulose 1-phosphate. ATP + L-Xylulose <=> ADP + L-Xylulose 1-phosphate (R01902, EC 2.7.1.5). Catalysed by rhamnulokinase: Igag_1624.
* D-Xylose <=> D-Xylulose (R01432, EC 5.3.1.5). Catalysed by xylose isomerase: Igag_0943.
* D-Tagaturonate <=> D-Fructuronate (R11624, EC 5.1.2.7). Catalysed by tagaturonate epimerase: Igag_0366.
* D-Ribulose 1-phosphate <=> Glycerone phosphate + Glycolaldehyde (R12696, EC 4.1.2.17). Catalysed by L-fuculose-phosphate aldolase: Igag_1282, Igag_1569, Igag_1623.
